Pathway: Amino sugar and nucleotide sugar metabolism - Scytonema sp. HK-05
KEGG pathway scyt00520
Organism: Scytonema sp. HK-05 (Prokaryotes > Bacteria > Cyanobacteriota > Scytonema)
Projected from a reference pathway through KEGG orthologs, so not all of it need apply to this organism.
Class: Metabolism > Glycan biosynthesis and metabolism

## UDP-MurNAc biosynthesis, Fru-6P => UDP-MurNAc (module M00995, complete in this genome)
(1) D-Fructose 6-phosphate => D-Glucosamine 6-phosphate. L-Glutamine + D-Fructose 6-phosphate <=> L-Glutamate + D-Glucosamine 6-phosphate (R00768, EC 2.6.1.16). Catalysed by glutamine---fructose-6-phosphate transaminase (isomerizing): SAMD_43140.
(2) D-Glucosamine 6-phosphate <=> alpha-D-Glucosamine 1-phosphate. alpha-D-Glucosamine 1-phosphate <=> D-Glucosamine 6-phosphate (R02060, EC 5.4.2.10). Catalysed by phosphoglucosamine mutase: SAMD_29440.
(3) alpha-D-Glucosamine 1-phosphate => N-Acetyl-alpha-D-glucosamine 1-phosphate. Acetyl-CoA + alpha-D-Glucosamine 1-phosphate <=> CoA + N-Acetyl-alpha-D-glucosamine 1-phosphate (R05332, EC 2.3.1.157). Catalysed by bifunctional UDP-N-acetylglucosamine pyrophosphorylase / glucosamine-1-phosphate N-acetyltransferase: SAMD_12910.
(4) N-Acetyl-alpha-D-glucosamine 1-phosphate => UDP-N-acetyl-alpha-D-glucosamine. UTP + N-Acetyl-alpha-D-glucosamine 1-phosphate <=> Diphosphate + UDP-N-acetyl-alpha-D-glucosamine (R00416, EC 2.7.7.23). Catalysed by bifunctional UDP-N-acetylglucosamine pyrophosphorylase / glucosamine-1-phosphate N-acetyltransferase: SAMD_12910.
(5) UDP-N-acetyl-alpha-D-glucosamine => UDP-N-acetyl-3-(1-carboxyvinyl)-D-glucosamine. Phosphoenolpyruvate + UDP-N-acetyl-alpha-D-glucosamine <=> UDP-N-acetyl-3-(1-carboxyvinyl)-D-glucosamine + Orthophosphate (R00660, EC 2.5.1.7). Catalysed by UDP-N-acetylglucosamine 1-carboxyvinyltransferase: SAMD_59880.
(6) UDP-N-acetyl-3-(1-carboxyvinyl)-D-glucosamine => UDP-N-acetylmuramate. UDP-N-acetylmuramate + NAD+ <=> UDP-N-acetyl-3-(1-carboxyvinyl)-D-glucosamine + NADH + H+ (R03191, EC 1.3.1.98). Catalysed by UDP-N-acetylmuramate dehydrogenase: SAMD_22160. Alternatively: UDP-N-acetylmuramate + NADP+ <=> UDP-N-acetyl-3-(1-carboxyvinyl)-D-glucosamine + NADPH + H+ (R03192, EC 1.3.1.98). Catalysed by UDP-N-acetylmuramate dehydrogenase: SAMD_22160.

## UDP-Glc biosynthesis, Glc => UDP-Glc (module M00549, complete in this genome)
(1) alpha-D-Glucose => alpha-D-Glucose 6-phosphate. ATP + alpha-D-Glucose <=> ADP + alpha-D-Glucose 6-phosphate (R01786, EC 2.7.1.2). Catalysed by glucokinase: SAMD_15980; glucokinase: SAMD_12020, SAMD_52190. Alternatively: Polyphosphate + alpha-D-Glucose <=> Polyphosphate + alpha-D-Glucose 6-phosphate (R02189, EC 2.7.1.63). Catalysed by polyphosphate glucokinase: SAMD_67650.
(2) alpha-D-Glucose 6-phosphate <=> D-Glucose 1-phosphate. D-Glucose 1-phosphate <=> alpha-D-Glucose 6-phosphate (R00959, EC 5.4.2.2). Catalysed by phosphoglucomutase: SAMD_37010.
(3) D-Glucose 1-phosphate <=> UDP-glucose. UTP + D-Glucose 1-phosphate <=> Diphosphate + UDP-glucose (R00289, EC 2.7.7.9). Catalysed by UTP--glucose-1-phosphate uridylyltransferase: SAMD_69630; UTP---glucose-1-phosphate uridylyltransferase: SAMD_30450.

## GDP-D-Rha4N biosynthesis, Fru-6P => GDP-D-Rha4N (module M01006, complete in this genome)
(1) D-Fructose 6-phosphate <=> D-Mannose 6-phosphate. D-Mannose 6-phosphate <=> D-Fructose 6-phosphate (R00772, EC 5.3.1.8). Catalysed by mannose-6-phosphate isomerase: SAMD_09140, SAMD_09160, SAMD_24090.
(2) D-Mannose 6-phosphate <=> D-Mannose 1-phosphate (R01818, EC 5.4.2.8). Catalysed by mannose-1-phosphate guanylyltransferase / phosphomannomutase: SAMD_40670.
(3) D-Mannose 1-phosphate <=> GDP-mannose. GTP + D-Mannose 1-phosphate <=> Diphosphate + GDP-mannose (R00885, EC 2.7.7.13). Catalysed by mannose-1-phosphate guanylyltransferase: SAMD_42380; mannose-1-phosphate guanylyltransferase / phosphomannomutase: SAMD_40670.
(4) GDP-mannose => GDP-4-dehydro-6-deoxy-D-mannose. GDP-mannose <=> GDP-4-dehydro-6-deoxy-D-mannose + H2O (R00888, EC 4.2.1.47). Catalysed by GDPmannose 4,6-dehydratase: SAMD_29220.
(5) GDP-4-dehydro-6-deoxy-D-mannose => GDP-4-amino-4,6-dideoxy-alpha-D-mannose. GDP-4-amino-4,6-dideoxy-alpha-D-mannose + 2-Oxoglutarate <=> GDP-4-dehydro-6-deoxy-D-mannose + L-Glutamate (R10460, EC 2.6.1.102). Catalysed by perosamine synthetase: SAMD_39060, SAMD_55280.

## UDP-Gal biosynthesis, Gal => UDP-Gal (module M00554, complete in this genome)
(1) alpha-D-Galactose => alpha-D-Galactose 1-phosphate. ATP + alpha-D-Galactose <=> ADP + alpha-D-Galactose 1-phosphate (R01092, EC 2.7.1.6). Catalysed by galactokinase: SAMD_66720, SAMD_69620.
(2) alpha-D-Galactose 1-phosphate <=> UDP-alpha-D-galactose. UDP-glucose + alpha-D-Galactose 1-phosphate <=> D-Glucose 1-phosphate + UDP-alpha-D-galactose (R00955, EC 2.7.7.12). Catalysed by UDPglucose--hexose-1-phosphate uridylyltransferase: SAMD_66910.

## UDP-GlcA/GalA biosynthesis, UDP-Glc => UDP-GlcA => UDP-GalA (module M00999, complete in this genome)
(1) UDP-glucose => UDP-glucuronate. UDP-glucose + H2O + 2 NAD+ <=> UDP-glucuronate + 2 NADH + 2 H+ (R00286, EC 1.1.1.22). Catalysed by UDPglucose 6-dehydrogenase: SAMD_26080.
(2) UDP-glucuronate <=> UDP-D-galacturonate (R01385, EC 5.1.3.6). Catalysed by UDP-glucuronate 4-epimerase: SAMD_65780.

## UDP-Galf biosynthesis, UDP-Glc => UDP-Galf (module M01004, complete in this genome)
(1) UDP-glucose <=> UDP-alpha-D-galactose (R00291, EC 5.1.3.2). Catalysed by UDP-glucose 4-epimerase: SAMD_02250, SAMD_45890, SAMD_50370, SAMD_66670.
(2) UDP-alpha-D-galactose <=> UDP-alpha-D-galactofuranose (R00505, EC 5.4.99.9). Catalysed by UDP-galactopyranose mutase: SAMD_60070, SAMD_66650.

## Further reactions
1,6-Anhydro-N-acetyl-beta-muramate => N-Acetylmuramic acid 6-phosphate. ATP + 1,6-Anhydro-N-acetyl-beta-muramate + H2O <=> ADP + N-Acetylmuramic acid 6-phosphate (R12755, EC 2.7.1.170). Catalysed by anhydro-N-acetylmuramic acid kinase: SAMD_06780.
UDP-glucuronate => UDP-D-xylose. UDP-glucuronate <=> UDP-D-xylose + CO2 (R01384, EC 4.1.1.35). Catalysed by UDP-glucuronate decarboxylase: SAMD_26090.
D-Glucosamine 6-phosphate => D-Fructose 6-phosphate. D-Glucosamine 6-phosphate + H2O <=> D-Fructose 6-phosphate + Ammonia (R00765, EC 3.5.99.6). Catalysed by glucosamine-6-phosphate deaminase: SAMD_04740.
UDP-N-acetyl-alpha-D-glucosamine <=> UDP-N-acetyl-D-mannosamine (R00420, EC 5.1.3.14). Catalysed by UDP-N-acetylglucosamine 2-epimerase (non-hydrolysing): SAMD_02470.
N-Acetyl-D-glucosamine <=> N-Acetyl-D-mannosamine (R01207, EC 5.1.3.8). Catalysed by N-acylglucosamine 2-epimerase: SAMD_00370.
N-Acetyl-D-mannosamine 6-phosphate <=> N-Acetyl-D-glucosamine 6-phosphate. N-Acetyl-D-glucosamine 6-phosphate <=> N-Acetyl-D-mannosamine 6-phosphate (R02087, EC 5.1.3.9). Catalysed by N-acylglucosamine-6-phosphate 2-epimerase: SAMD_28380.
N-Acetyl-D-glucosamine 6-phosphate => D-Glucosamine 6-phosphate. N-Acetyl-D-glucosamine 6-phosphate + H2O <=> D-Glucosamine 6-phosphate + Acetate (R02059, EC 3.5.1.25). Catalysed by N-acetylglucosamine-6-phosphate deacetylase: SAMD_13570.
N-Acetylmuramic acid 6-phosphate <=> N-Acetyl-D-glucosamine 6-phosphate. (R)-Lactate + N-Acetyl-D-glucosamine 6-phosphate <=> N-Acetylmuramic acid 6-phosphate + H2O (R08555, EC 4.2.1.126). Catalysed by N-acetylmuramic acid 6-phosphate etherase: SAMD_47710.
alpha-D-Glucose 6-phosphate <=> beta-D-Fructose 6-phosphate (R02740, EC 5.3.1.9). Catalysed by glucose-6-phosphate isomerase: SAMD_24770; transaldolase / glucose-6-phosphate isomerase: tal_2 (SAMD_75830), tal_3 (SAMD_76430).
alpha-D-Glucose 6-phosphate <=> D-Fructose 6-phosphate (R13199, EC 5.3.1.9). Catalysed by glucose-6-phosphate isomerase: SAMD_24770; transaldolase / glucose-6-phosphate isomerase: tal_2, tal_3.
D-Glucose 1-phosphate <=> ADP-glucose. ATP + D-Glucose 1-phosphate <=> Diphosphate + ADP-glucose (R00948, EC 2.7.7.27). Catalysed by glucose-1-phosphate adenylyltransferase: SAMD_40220.
D-Glucose 1-phosphate <=> CDP-glucose. CTP + D-Glucose 1-phosphate <=> Diphosphate + CDP-glucose (R00956, EC 2.7.7.33). Catalysed by glucose-1-phosphate cytidylyltransferase: SAMD_46100, SAMD_63360.
D-Glucose 1-phosphate => dTDP-glucose. dTTP + D-Glucose 1-phosphate <=> Diphosphate + dTDP-glucose (R02328, EC 2.7.7.24). Catalysed by glucose-1-phosphate thymidylyltransferase: rfbA (SAMD_59950).
UDP-glucose => UDP-6-sulfoquinovose. UDP-glucose + Sulfite <=> UDP-6-sulfoquinovose + H2O (R05775, EC 3.13.1.1). Catalysed by UDP-sulfoquinovose synthase: SAMD_37360.
UDP-L-arabinose <=> UDP-L-arabinofuranose (R09009, EC 5.4.99.9). Catalysed by UDP-galactopyranose mutase: SAMD_60070, SAMD_66650.
D-Fructose => D-Fructose 6-phosphate. ATP + D-Fructose <=> ADP + D-Fructose 6-phosphate (R00760, EC 2.7.1.4). Catalysed by fructokinase: SAMD_12280.

## Modules complete in this genome
UDP-Glc biosynthesis, Glc => UDP-Glc (M00549)
UDP-Gal biosynthesis, Gal => UDP-Gal (M00554)
UDP-GlcNAc biosynthesis, prokaryotes, Fru-6P => UDP-GlcNAc (M00909)
UDP-MurNAc biosynthesis, Fru-6P => UDP-MurNAc (M00995)
UDP-GlcA/GalA biosynthesis, UDP-Glc => UDP-GlcA => UDP-GalA (M00999)
GDP-D-Rha4N biosynthesis, Fru-6P => GDP-D-Rha4N (M01006)
UDP-Galf biosynthesis, UDP-Glc => UDP-Galf (M01004)
GDP-Man biosynthesis, Fru-6P => GDP-Man (M01000)
